RNA degradation - Shewanella seohaensis
KEGG pathway sseh03018
Organism: Shewanella seohaensis (Prokaryotes > Bacteria > other Gammaproteobacteria > Shewanella)
Genes are placed on KEGG's reference pathway by orthology. The organism may not use every step.
Class: Genetic Information Processing > Folding, sorting and degradation

## Genes
- rppH (N7V09_08060): RNA pyrophosphohydrolase [K08311; EC 3.6.1.-]
- rne (N7V09_10455): ribonuclease E [K08300; EC 3.1.26.12]
- rhlB (N7V09_00285): ATP-dependent RNA helicase RhlB [K03732; EC 5.6.2.7]
- eno (N7V09_17670): phosphopyruvate hydratase [K01689; EC 4.2.1.11]
- pnp (N7V09_18130): polyribonucleotide nucleotidyltransferase [K00962; EC 2.7.7.8]
- N7V09_08330: DEAD/DEAH box helicase [K11927; EC 5.6.2.7]
- N7V09_08620: DEAD/DEAH box helicase [K11927; EC 5.6.2.7]
- N7V09_16240: DEAD/DEAH box helicase [K11927; EC 5.6.2.7]
- N7V09_17400: DEAD/DEAH box helicase [K11927; EC 5.6.2.7]
- rnr (N7V09_19955): ribonuclease R [K12573; EC 3.1.13.1]
- N7V09_05215: DEAD/DEAH box helicase [K05592; EC 5.6.2.7]
- recQ (N7V09_04335): DNA helicase RecQ [K03654; EC 5.6.2.4]
- rho (N7V09_00295): transcription termination factor Rho [K03628]
- dnaK (N7V09_18560): molecular chaperone DnaK [K04043]
- groL (N7V09_05350): chaperonin GroEL [K04077; EC 5.6.1.7]
- hfq (N7V09_20495): RNA chaperone Hfq [K03666]
- ppk1 (N7V09_11260): polyphosphate kinase 1 [K00937; EC 2.7.4.1]
- N7V09_06215: polynucleotide adenylyltransferase PcnB [K00970; EC 2.7.7.19]
